Malonic Aciduria (SMP0120514, PW121768)

Organism: Mus musculus
Category: Metabolite Pathway / Disease
Propagated by homology from SMP0

Summary
Malonyl-CoA decarboxylase deficiency, also called malonic aciduria, is a rare inborn error of metabolism (IEM) and autosomal recessive disorder caused by a defective MLYCD gene. The MLYCD gene codes for the protein malonyl-CoA decarboxylase which regulates the creation and degradation of fatty acids. This disorder is characterized by a large accumulation of fatty acid byproducts in the tissues. Symptoms of the disorder include delayed development, hypotonia, seizures, vomiting, diarrhea and cardiomyopathy. Treatment with L-carnitine is very effective, as it encourages beta-oxidation of fatty acids. Less than 30 cases globally have ever been reported, making this disorder extremely rare.

Proteins
Thioredoxin reductase 2, mitochondrial (Txnrd2, Q9JLT4); 4-aminobutyrate aminotransferase, mitochondrial (Abat, P61922); Pyruvate carboxylase, mitochondrial (Pc, Q05920); Pyruvate dehydrogenase E1 component subunit beta, mitochondrial (Pdhb, Q9D051); Pyruvate dehydrogenase E1 component subunit alpha, testis-specific form, mitochondrial (Pdha2, P35487); Propionyl-CoA carboxylase beta chain, mitochondrial (Pccb, Q99MN9); Dihydrolipoyllysine-residue succinyltransferase component of 2-oxoglutarate dehydrogenase complex, mitochondrial (Dlst, Q9D2G2); Enoyl-CoA hydratase, mitochondrial (Echs1, Q8BH95); Medium-chain specific acyl-CoA dehydrogenase, mitochondrial (Acadm, P45952); Alpha-aminoadipic semialdehyde dehydrogenase (Aldh7a1, Q9DBF1); Ubiquitin-conjugating enzyme E2 variant 3 (Uevld, Q3U1V6)

Metabolites
(S)-Methylmalonic acid semialdehyde; 2-Hydroxybutyric acid; 2-Ketobutyric acid; 3-Hydroxypropionyl-CoA; Acetoacetyl-CoA; Acetyl-CoA; Acrylyl-CoA; Adenosine diphosphate; Adenosine monophosphate; Adenosine triphosphate; Carbon dioxide; Coenzyme A; Hydrogen; Hydrogen Ion; Hydrogen carbonate; Hydroxypropionic acid; L-Glutamic acid; L-Valine; Malonic semialdehyde; Malonyl-CoA; Malonyl-CoA semialdehyde; Methylmalonic acid; NAD; NADH; Oxoglutaric acid; Pantetheine; Phosphoric acid; Propinol adenylate; Propionic acid; Propionyl-CoA; Pyrophosphate; R-Methylmalonyl-CoA; Reduced electron-transfer flavoprotein; S-Methylmalonyl-CoA; Succinyl-CoA; Water; electron-transfer flavoprotein; β-Alanine

Reactions
1. L-Valine => (S)-Methylmalonic acid semialdehyde; in Mitochondrial Matrix
2. Water + (S)-Methylmalonic acid semialdehyde + NAD => Methylmalonic acid + NADH; in Mitochondrial Matrix
3. NAD + (S)-Methylmalonic acid semialdehyde + Coenzyme A + Water => Propionyl-CoA + NADH + Hydrogen carbonate; enzyme: Methylmalonate-semialdehyde dehydrogenase [acylating], mitochondrial (Aldh7a1); in Cytosol
4. Adenosine monophosphate + Propionyl-CoA + Pyrophosphate <=> Propinol adenylate + Adenosine triphosphate + Pantetheine; EC 6.2.1.1; in Cytosol
5. Propinol adenylate + Adenosine triphosphate + Pantetheine <=> Adenosine monophosphate + Propionyl-CoA + Pyrophosphate; EC 6.2.1.1; in Cytosol
6. Adenosine triphosphate + Propionyl-CoA + Hydrogen carbonate => S-Methylmalonyl-CoA + Adenosine diphosphate + Hydrogen; enzyme: Propionyl-CoA carboxylase (Pccb, Pc); EC 6.4.1.3; in Cytosol
7. S-Methylmalonyl-CoA => R-Methylmalonyl-CoA; EC 5.1.99.1; in Mitochondrial Matrix
8. R-Methylmalonyl-CoA <=> Succinyl-CoA; enzyme: Methylmalonyl-CoA mutase, mitochondrial; EC 5.4.99.2; in Mitochondrion
9. Propinol adenylate <=> Adenosine monophosphate + Propionic acid; EC 6.2.1.1; in Cytosol
10. Propinol adenylate <=> Adenosine monophosphate + Propionic acid; EC 6.2.1.1; in Cytosol
11. Oxoglutaric acid + β-Alanine => L-Glutamic acid + Malonic semialdehyde; enzyme: 4-aminobutyrate aminotransferase, mitochondrial (Abat); in Cytosol
12. NAD + Coenzyme A + Malonic semialdehyde => Carbon dioxide + Acetyl-CoA + NADH; enzyme: Methylmalonate-semialdehyde dehydrogenase [acylating], mitochondrial (Aldh7a1); in Mitochondrion
13. 2 Acetyl-CoA <=> Acetoacetyl-CoA + Coenzyme A; enzyme: Acetyl-CoA acetyltransferase, mitochondrial; in Mitochondrion
14. Adenosine triphosphate + Acetyl-CoA + Hydrogen carbonate => Adenosine diphosphate + Malonyl-CoA + Phosphoric acid; in Cytosol
15. Malonyl-CoA <=> Malonyl-CoA semialdehyde; in Cytosol
16. Malonyl-CoA semialdehyde <=> 3-Hydroxypropionyl-CoA; in Mitochondrial Matrix
17. 3-Hydroxypropionyl-CoA <=> Acrylyl-CoA + Water; enzyme: Enoyl-CoA hydratase, mitochondrial (Echs1); EC 4.2.1.17; in Cytosol
18. Acrylyl-CoA + electron-transfer flavoprotein <=> Propionyl-CoA + Reduced electron-transfer flavoprotein; enzyme: Medium-chain specific acyl-CoA dehydrogenase, mitochondrial (Acadm); EC 1.3.8.7; in Cytosol
19. 3-Hydroxypropionyl-CoA + Water <=> Coenzyme A + Hydroxypropionic acid; EC 3.1.2.4; in Cytosol
20. Malonyl-CoA => Carbon dioxide + Acetyl-CoA; EC 4.1.1.9; in Cytosol
21. 2-Hydroxybutyric acid + NAD <=> 2-Ketobutyric acid + NADH + Hydrogen Ion; enzyme: Ubiquitin-conjugating enzyme E2 variant 3 (Uevld); EC 1.1.1.27; in Mitochondrial Matrix
22. Coenzyme A + 2-Ketobutyric acid + NAD => Propionyl-CoA + NADH; enzyme: branched-chain alpha-keto dehydrogenase complex (Txnrd2, Dlst, Pdhb, Pdha2); EC 2.3.1.168; in Mitochondrial Matrix

Linked pathways
Cysteine and Methionine Metabolism via 2-Ketobutyric acid; Intestinal Microflora via Hydroxypropionic acid, Propionic acid; Glycine, Serine, and Threonine Metabolism via 2-Ketobutyric acid; Valine, Leucine, and Isoleucine Degradation (SMP0000032) via Propionyl-CoA; Citric Acid Cycle (SMP0000057) via Succinyl-CoA; Pyruvate Metabolism (SMP0000060) via Acetyl-CoA; Pantothenate and CoA Biosynthesis (SMP0000027) via β-Alanine

References
PMID 7537025, PMID 16141072, PMID 15489334, PMID 21183079, PMID 1978672, PMID 17030679, PMID 19468303, PMID 15607423, PMID 12668174